Regulon: Migut.M00147 targets
Species: Mimulus guttatus
Database: PlantRegMap
Method: promoter scan with the factor's binding motif, no further support

Genes with the motif in their promoter (259):
Migut.I00059, Migut.M01884, Migut.H02339, Migut.B00289, Migut.J01371, Migut.M00369, Migut.B00479, Migut.L00523, Migut.N02700, Migut.J00286, Migut.I00383, Migut.J01867, Migut.M00787, Migut.M00090, Migut.C00776, Migut.M01612, Migut.L00573, Migut.E00770, Migut.E01545, Migut.C01026, Migut.I00273, Migut.B01837, Migut.J00916, Migut.B01661, Migut.L01398,
Migut.K00164, Migut.N01456, Migut.L01740, Migut.D00596, Migut.D00793, Migut.H00402, Migut.E01657, Migut.D01084, Migut.L01675, Migut.L01524, Migut.E01621, Migut.N00456, Migut.H01624, Migut.A00204, Migut.B00705, Migut.M01397, Migut.D00330, Migut.J00602, Migut.D02583, Migut.C00891, Migut.H02551, Migut.D01918, Migut.K00524, Migut.J00164, Migut.F00687,
Migut.L00687, Migut.M01695, Migut.B00391, Migut.J01229, Migut.M00795, Migut.G00594, Migut.H01161, Migut.N03028, Migut.J00651, Migut.F01976, Migut.F00701, Migut.K00628, Migut.M00171, Migut.M00196, Migut.D01939, Migut.N01663, Migut.H00116, Migut.D02102, Migut.G00437, Migut.J00432, Migut.I00578, Migut.E01208, Migut.E00571, Migut.O00472, Migut.O00384,
Migut.F00724, Migut.J01499, Migut.H02404, Migut.I00739, Migut.H00587, Migut.A01032, Migut.N02926, Migut.N01661, Migut.G00928, Migut.N01779, Migut.B00980, Migut.E01198, Migut.C00535, Migut.L02034, Migut.L00322, Migut.L00524, Migut.E00257, Migut.L00856, Migut.I01081, Migut.M01940, Migut.E00480, Migut.O00642, Migut.D01096, Migut.M01430, Migut.F01362,
Migut.K00540, Migut.H01010, Migut.N00809, Migut.H01336, Migut.H01089, Migut.M00167, Migut.H00588, Migut.K00534, Migut.N01684, Migut.I00639, Migut.D02554, Migut.B00043, Migut.H00572, Migut.D01775, Migut.F00432, Migut.H00403, Migut.O00440, Migut.D01845, Migut.L01175, Migut.E01350, Migut.L00818, Migut.M00667, Migut.L00392, Migut.D01012, Migut.M00326,
Migut.O00640, Migut.D01552, Migut.B00398, Migut.N01959, Migut.J00693, Migut.E01060, Migut.D01815, Migut.N01958, Migut.E00486, Migut.J00166, Migut.N02274, Migut.L00647, Migut.B01142, Migut.B00907, Migut.E01783, Migut.B00198, Migut.D01820, Migut.F01984, Migut.H02273, Migut.F01211, Migut.M01814, Migut.E01161, Migut.I00113, Migut.I00749, Migut.M00170,
Migut.C00061, Migut.D00116, Migut.I00895, Migut.O00627, Migut.H00733, Migut.C00194, Migut.B01262, Migut.I01193, Migut.E01302, Migut.D01979, Migut.K00692, Migut.H01270, Migut.G00222, Migut.C00998, Migut.E01056, Migut.D02424, Migut.L00027, Migut.K00107, Migut.M00339, Migut.I00752, Migut.H01643, Migut.I00953, Migut.M00722, Migut.C01384, Migut.L00112,
Migut.E00842, Migut.D00886, Migut.B01423, Migut.E00386, Migut.M01707, Migut.N00217, Migut.N02550, Migut.C01372, Migut.I00065, Migut.A00463, Migut.K01327, Migut.F00484, Migut.N02800, Migut.H00177, Migut.N02581, Migut.G00907, Migut.I00511, Migut.E00939, Migut.M01362, Migut.E00239, Migut.M00204, Migut.J00514, Migut.C01375, Migut.N00360, Migut.I00177,
Migut.N00252, Migut.M01853, Migut.H00050, Migut.D00205, Migut.E01511, Migut.N01333, Migut.D00168, Migut.K00738, Migut.M00576, Migut.N03052, Migut.H01057, Migut.L01962, Migut.M00051, Migut.M00618, Migut.N01859, Migut.K00662, Migut.I00502, Migut.G00749, Migut.N03175, Migut.E00270, Migut.K01219, Migut.L01889, Migut.N01835, Migut.F01233, Migut.F00533,
Migut.B01349, Migut.H00143, Migut.F00398, Migut.D00066, Migut.N00156, Migut.O00136, Migut.L01133, Migut.N02851, Migut.G01294, Migut.F01256, Migut.A01111, Migut.N00276, Migut.J00988, Migut.L00878, Migut.N02417, Migut.G00241, Migut.J00061, Migut.H01107, Migut.B00865, Migut.M00306, Migut.I00670, Migut.K00118, Migut.I00712, Migut.L01774, Migut.F00130,
Migut.B01113, Migut.I01006, Migut.H00830, Migut.O00959, Migut.H01157, Migut.D00801, Migut.L00304, Migut.E01244, Migut.L01858
